Protein export - Brucella microti
KEGG pathway bmr03060
Organism: Brucella microti (Prokaryotes > Bacteria > Alphaproteobacteria > Brucella)
The steps and any description are KEGG's general ones. This genome's genes are matched to them by orthology.
Class: Genetic Information Processing > Folding, sorting and degradation

Genes
  secY (BMI_I1224): preprotein translocase SecY [K03076]
  secE (BMI_I1259): translocase [K03073]
  BMI_I1149: protein-export membrane protein [K03075]
  BMI_I1336: protein-export membrane protein, SecD/SecF family [K12257]
  BMI_I889: protein-export membrane protein, SecD/SecF family [K12257]
  BMI_I888: preprotein translocase, YajC subunit [K03210]
  BMI_II1017: putative inner membrane protein translocase component YidC [K03217]
  secA (BMI_I1967): translocase [K03070; EC 7.4.2.8]
  secB (BMI_I2094): export protein SecB [K03071]
  ffh (BMI_I1842): signal recognition particle protein [K03106; EC 3.6.5.4]
  ftsY (BMI_I1956): signal recognition particle-docking protein FtsY [K03110]
  tatA (BMI_I879): twin argininte translocase protein [K03116]
  tatB (BMI_I880): twin-arginine translocation protein TatB [K03117]
  tatC (BMI_I881): Sec-independent protein translocase protein TatC [K03118]
  lepB (BMI_I659): signal peptidase I [K03100; EC 3.4.21.89]
  lspA (BMI_I152): lipoprotein signal peptidase [K03101; EC 3.4.23.36]
